Cornified envelope formation - Svornostia abyssi
KEGG pathway pbaj04382
Organism: Svornostia abyssi (Prokaryotes > Bacteria > Actinomycetota > Svornostia)
Derived from the reference map by orthology, which does not show that the pathway is active here.
Class: Organismal Systems > Development and regeneration

## Genes
- LRS13_22745: aminotransferase class I/II-fold pyridoxal phosphate-dependent enzyme [K00654; EC 2.3.1.50]
- LRS13_02960: aromatic amino acid ammonia-lyase [K01745; EC 4.3.1.3]
